# RNA processing > RNA modification > tRNA maturation > tRNA methylation > TRM7-TRM732/TRM734 tRNA cytidine/guanine-methyltransferase complex > component TRM7

Organism: Cucumis sativus
Source: MapMan bin assignment (MapMan store resource 536)

Genes assigned to this bin (1):
- csav3_3g034060

Identifier: 16.2.4.12.2.1
Parent bin: RNA processing > RNA modification > tRNA maturation > tRNA methylation > TRM7-TRM732/TRM734 tRNA cytidine/guanine-methyltransferase complex
